Organism: Phaseolus vulgaris. Proteins placed by automatic annotation (unreviewed entries).

Other members. Genes: PHAVU_008G157300g (V7B4Z6), PHAVU_008G082900g (V7B5C9), PHAVU_003G217300g (V7CEA6)

Pathway: polypeptide chain elongation (protein biosynthesis) in Phaseolus vulgaris.
